glucosinolate biosynthesis from tetrahomomethionine

Organism: Zea mays M37W
Source: MaizeGDB_E2P2_M37W E2P2 pathway table (computationally predicted pathway/genome database)

Identifier: PWYQT-4473
Pathway class: Glucosinolate Biosynthesis
Linked pathways: 8-(methylsulfanyl)-2-oxooctanoate -> aliphatic glucosinolate biosynthesis, side chain elongation cycle
Evidence in the reference record: experimental
References: PMID 19483696, 20303821, 18799661

Summary (from the reference record of this pathway):
Glucosinolates are nitrogen and sulfur containing secondary metabolites found mainly in the order Capparales, which includes crop plants such as oilseed rape, and the model plant Arabidopsis of the Brassicaceae family. Glucosinolates play an important role in plant defense. They also give the typical sharp taste and odor to many members of the Brassicaceae family such as mustard. Glucosinolates are derived from amino acids including methionine, phenylalanine and tyrosine, or tryptophan and are grouped into aliphatic, aromatic, and indolic glucosinolates, respectively. Most of our knowledge on glucosinolate metabolism came from studies in Arabidopsis. Arabidopsis accumulates over 30 different glucosinolates, of which the majority are aliphatic glucosinolates derived from chain elongated methionine (range from homomethionine to hexahomomethionine) (compare aliphatic glucosinolate biosynthesis, side chain elongation cycle). The profile of these glucosinolates varies a lot among Arabidopsis ecotypes, a result of allelic variation of the genes involved in glucosinolate biosynthesis. The conversion of aldoxime to thiohydroximate in glucosinolate biosynthesis involves the incorporation of reduced sulfur. Cysteine was previously suggested to be the sulfur-donor. Recent evidence indicates, however, glutathione is more likely to be the sulfur-donating molecule [PMID 19483696].

Reactions in order:
1. L-tetrahomomethionine + 2 dioxygen + 2 reduced [NADPH-hemoprotein reductase] => 3 H2O + CO2 + 2 oxidized [NADPH-hemoprotein reductase] + (E)-7-(methylthio)heptanaldoxime (EC 1.14.14; RXNQT-4311)
   no enzyme is linked to this step in the database
2. (E)-7-(methylthio)heptanaldoxime + dioxygen + a reduced [NADPH-hemoprotein reductase] => 1-aci-nitro-7-(methylsulfanyl)heptane + H2O + an oxidized [NADPH-hemoprotein reductase] (RXN-11417)
   no enzyme is linked to this step in the database
3. 1-aci-nitro-7-(methylsulfanyl)heptane + glutathione => (E)-1-(glutathion-S-yl)-N-hydroxy-ω-(methylsulfanyl)heptan-1-imine + H2O (RXN-11425; spontaneous)
4. (E)-1-(glutathion-S-yl)-N-hydroxy-ω-(methylsulfanyl)heptan-1-imine + H2O => (E)-1-(L-cysteinylglycin-S-yl)-N-hydroxy-ω-(methylsulfanyl)heptan-1-imine + L-glutamate (EC 3.4.19.16; RXN-11433)
   enzyme: glucosinolate gamma-glutamyl hydrolase, encoded by Zm00032ab055530, Zm00032ab063920, Zm00032ab102880, Zm00032ab213920, Zm00032ab224680, Zm00032ab241800
5. (E)-1-(L-cysteinylglycin-S-yl)-N-hydroxy-ω-(methylsulfanyl)heptan-1-imine + H2O => 7-(methylthio)heptyl-thiohydroximate + L-seryl-glycine (EC 4.4.1; RXN-11441)
   no enzyme is linked to this step in the database
6. UDP-α-D-glucose + 7-(methylthio)heptyl-thiohydroximate => H+ + 6-(methylthio)hexyldesulfoglucosinolate + UDP (EC 2.4.1.195; RXNQT-4326)
   no enzyme is linked to this step in the database
7. 6-(methylthio)hexyldesulfoglucosinolate + 3'-phosphoadenylyl-sulfate => adenosine 3',5'-bisphosphate + H+ + 6-(methylthio)hexyl-glucosinolate (EC 2.8.2; RXNQT-4331)
   enzyme: enzyme, encoded by Zm00032ab055330
8. 6-(methylthio)hexyl-glucosinolate + dioxygen + NADPH + H+ => 6-methylsulfinylhexyl-glucosinolate + H2O + NADP+ (EC 1.14.13.237; RXNQT-4336)
   enzyme: aliphatic glucosinolate S-oxygenase, encoded by Zm00032ab023770, Zm00032ab311300

Genes (9): Zm00032ab055530, Zm00032ab063920, Zm00032ab102880, Zm00032ab213920, Zm00032ab224680, Zm00032ab241800, Zm00032ab055330, Zm00032ab023770, Zm00032ab311300
